Cationic antimicrobial peptide (CAMP) resistance - Achromobacter sp. B7
KEGG pathway achb01503
Organism: Achromobacter sp. B7 (Prokaryotes > Bacteria > Betaproteobacteria > Achromobacter)
Derived from the reference map by orthology, which does not show that the pathway is active here.
Class: Human Diseases > Drug resistance: antimicrobial

[Interactions and regulation (reference wiring, genes placed by orthology)]
- Polymyxin B (INN)/Colistin (INN) activates DVB37_23420 [parS].
- DVB37_23420 [parS] activates DVB37_23425 [parR].
- DVB37_15830 [cpxR] induces expression of DVB37_04065 [amiABC], DVB37_06015 [degP]/DVB37_07075 [degP] and DVB37_00585 [dsbA].
- DVB37_02975 [acrA]/DVB37_10245 [acrA]/DVB37_17660 [acrA] binds DVB37_02980 [acrB]/DVB37_10250 [acrB]/DVB37_17655 [acrB].
- The complex of DVB37_02975 [acrA]/DVB37_10245 [acrA]/DVB37_17660 [acrA] + DVB37_02980 [acrB]/DVB37_10250 [acrB]/DVB37_17655 [acrB] binds DVB37_02150 [tolC].
- DVB37_10780 [lpxA] activates KDO2-lipid A.
- DVB37_02660 [dltD]/DVB37_21560 [dltD] binds DVB37_02670 [dltB].
- DVB37_02655 [dltC] binds D-Alanine.

[Genes]
- DVB37_03485: phospholipid:lipid A palmitoyltransferase [K12973; EC 2.3.1.251]
- DVB37_23420: HAMP domain-containing protein [K18072; EC 2.7.13.3]
- DVB37_23425: DNA-binding response regulator [K18073]
- DVB37_15830: DNA-binding response regulator [K07662]
- DVB37_04065: N-acetylmuramoyl-L-alanine amidase [K01448; EC 3.5.1.28]
- DVB37_06015: DegQ family serine endoprotease [K04771; EC 3.4.21.107]
- DVB37_07075: DegQ family serine endoprotease [K04771; EC 3.4.21.107]
- DVB37_00585: thiol:disulfide interchange protein DsbA/DsbL [K03673; EC 1.8.4.15]
- DVB37_02975: efflux RND transporter periplasmic adaptor subunit [K03585]
- DVB37_10245: efflux RND transporter periplasmic adaptor subunit [K03585]
- DVB37_17660: efflux RND transporter periplasmic adaptor subunit [K03585]
- DVB37_02980: efflux RND transporter permease subunit [K18138]
- DVB37_10250: efflux RND transporter permease subunit [K18138]
- DVB37_17655: multidrug efflux RND transporter permease subunit [K18138]
- DVB37_02150: hypothetical protein [K12340]
- DVB37_10780: acyl-ACP--UDP-N-acetylglucosamine O-acyltransferase [K00677; EC 2.3.1.129]
- DVB37_02675: D-alanine--poly(phosphoribitol) ligase [K03367; EC 6.1.1.13]
- DVB37_02670: membrane-bound O-acyltransferase [K03739]
- DVB37_02655: acyl carrier protein [K14188; EC 6.1.1.13]
- DVB37_02660: teichoic acid biosynthesis protein [K03740]
- DVB37_21560: DltD [K03740]
